# Lus10031893.g targets

Organism: Linum usitatissimum
Source: PlantRegMap

Targets with a motif in a conserved element (60):
Lus10000409.g, Lus10000443.g, Lus10000981.g, Lus10001860.g, Lus10002686.g, Lus10003447.g, Lus10004254.g, Lus10005470.g, Lus10005655.g, Lus10005809.g, Lus10007748.g, Lus10008378.g, Lus10008580.g, Lus10009304.g, Lus10011967.g, Lus10012134.g, Lus10012527.g, Lus10012554.g, Lus10013237.g, Lus10013581.g, Lus10014369.g, Lus10014383.g, Lus10015992.g, Lus10016844.g, Lus10017112.g,
Lus10017244.g, Lus10017285.g, Lus10017569.g, Lus10018201.g, Lus10021932.g, Lus10021933.g, Lus10022137.g, Lus10023866.g, Lus10028064.g, Lus10028600.g, Lus10029002.g, Lus10029385.g, Lus10029446.g, Lus10029447.g, Lus10030149.g, Lus10030853.g, Lus10032435.g, Lus10032814.g, Lus10032888.g, Lus10033016.g, Lus10033125.g, Lus10035721.g, Lus10036670.g, Lus10037129.g, Lus10037209.g,
Lus10039169.g, Lus10039284.g, Lus10039324.g, Lus10040043.g, Lus10040169.g, Lus10040834.g, Lus10040907.g, Lus10041004.g, Lus10041566.g, Lus10042197.g
